Organism: Vanilla planifolia
Source: MapMan bin assignment (PLAZA 5.0)

Genes assigned to this bin (1):
- HPP92_014707

MapMan bin: Cell cycle organisation > DNA replication > preinitiation > DNA topoisomerase (TOP2)
Identifier: 13.2.1.6
Parent bin: Cell cycle organisation > DNA replication > preinitiation
